Aminosugar metabolism in Corynebacterium bouchesdurhonense DSM 100846
Subsystem of AGORA2 Corynebacterium bouchesdurhonense DSM 100846, a genome-scale metabolic model of Corynebacterium bouchesdurhonense DSM 100846, version 2.01. It holds 10 reactions and 4 genes.

reaction | equation | compartment | EC | gene rule | PMID
ACGAMK: N-Acetylglucosamine Kinase | N-acetyl-D-glucosamine + ATP → N-acetyl-D-glucosamine 6-phosphate(2-) + ADP + H+ | cytosol | 2.7.1.59 | - | -
AGDC: N-Acetylglucosamine-6-Phosphate Deacetylase | N-acetyl-D-glucosamine 6-phosphate(2-) + H2O → Acetate + D-Glucosamine 6-phosphate | cytosol | 3.5.1.25 | - | -
G6PDA: Glucosamine-6-Phosphate Deaminase | D-Glucosamine 6-phosphate + H2O → D-Fructose 6-phosphate + Ammonium | cytosol | 3.5.99.6 | - | -
GF6PTA: Glutamine-Fructose-6-Phosphate Transaminase | D-Fructose 6-phosphate + L-glutamine → D-Glucosamine 6-phosphate + L-glutamate | cytosol | 2.6.1.16 | BN4252_RS08750 | -
UAGDP: UDP-N-Acetylglucosamine Diphosphorylase | N-Acetyl-D-glucosamine 1-phosphate + H+ + UTP → Diphosphate + UDP-N-acetyl-alpha-D-glucosamine(2-) | cytosol | 2.7.7.23 | BN4252_RS10640 and BN4252_RS10640 | -
UAG2E: UDP-N-acetylglucosamine 2-epimerase | UDP-N-acetyl-alpha-D-glucosamine(2-) ⇌ UDP-N-acetyl-D-mannosamine | cytosol | 5.1.3.14 | - | -
UACMAMAT: beta-1,4-N-acetylmannosaminyltransferase | UDP-N-acetyl-D-mannosamine + Undecaprenyl diphospho N-acetyl-glucosamine ⇌ N-Acetyl-beta-D-mannosaminyl-1,4-N-acetyl-D- glucosaminyldiphosphoundecaprenol + H+ + UDP | cytosol | 2.4.1.187 | - | -
UAG4E: UDP-N-Acetylglucosamine 4-Epimerase | UDP-N-acetyl-alpha-D-glucosamine(2-) ⇌ UDP-N-acetyl-D-galactosamine(2-) | cytosol | 5.1.3.7 | - | -
UAGCVT_r: UDP-N-acetylglucosamine 1-carboxyvinyltransferase (EC 2.5.1.7) | Phosphoenolpyruvate + UDP-N-acetyl-alpha-D-glucosamine(2-) ⇌ phosphate + UDP-N-acetyl-3-O-(1-carboxyvinyl)-D-glucosamine | cytosol | 2.5.1.7 | BN4252_RS00100 | -
UDPGALM: UDPgalactopyranose mutase | UDP-D-galactose(2-) → UDP-D-galacto-1,4-furanose | cytosol | 5.4.99.9 | BN4252_RS06590 | -

Genes: BN4252_RS08750, BN4252_RS00100, BN4252_RS10640, BN4252_RS06590